L-proline biosynthesis in Filibacter tadaridae

Class: Amino-acid biosynthesis. Proteins placed by automatic annotation (unreviewed entries).

Sub-pathway: L-glutamate 5-semialdehyde from L-ornithine
Step 1 of 1: ornithine aminotransferase (EC 2.6.1.13). Genes: rocD (FILTAD_02492, A0A3P5XNF0)
  a 2-oxocarboxylate + L-ornithine = L-glutamate 5-semialdehyde + an L-alpha-amino acid [RHEA:13877]

Sub-pathway: L-proline from L-glutamate 5-semialdehyde
Step 1 of 1: pyrroline-5-carboxylate reductase (EC 1.5.1.2). Genes: proC (FILTAD_01866, A0A3P5XM34)
  L-proline + NAD(+) = (S)-1-pyrroline-5-carboxylate + NADH + 2 H(+) [RHEA:14105]
  L-proline + NADP(+) = (S)-1-pyrroline-5-carboxylate + NADPH + 2 H(+) [RHEA:14109]
